Organism: Caballeronia zhejiangensis. Proteins placed by automatic annotation (unreviewed entries).

Sub-pathway: (S)-dihydroorotate from bicarbonate
Step 1 of 3: carbamoyl-phosphate synthase (glutamine-hydrolyzing) (EC 6.3.5.5); glutaminase (EC 3.5.1.2). Genes: carA (BG60_22120, A0A656QDA9)
  hydrogencarbonate + L-glutamine + 2 ATP + H2O = carbamoyl phosphate + L-glutamate + 2 ADP + phosphate + 2 H(+) [RHEA:18633]
  L-glutamine + H2O = L-glutamate + NH4(+) [RHEA:15889]
Step 1 of 3: carbamoyl-phosphate synthase (glutamine-hydrolyzing) (EC 6.3.5.5); carbamoyl-phosphate synthase (ammonia) (EC 6.3.4.16). Genes: carB (BG60_22115, A0A656QAM6)
  hydrogencarbonate + L-glutamine + 2 ATP + H2O = carbamoyl phosphate + L-glutamate + 2 ADP + phosphate + 2 H(+) [RHEA:18633]
  hydrogencarbonate + NH4(+) + 2 ATP = carbamoyl phosphate + 2 ADP + phosphate + 2 H(+) [RHEA:18029]
Step 2 of 3: aspartate carbamoyltransferase (EC 2.1.3.2). Genes: BG60_36635 (A0A656QLC7), pyrB (BG60_32995, A0A656QQ02)
  carbamoyl phosphate + L-aspartate = N-carbamoyl-L-aspartate + phosphate + H(+) [RHEA:20013]
Step 3 of 3: dihydroorotase (EC 3.5.2.3). Genes: pyrC (BG60_13660, A0A656QRJ7)
  (S)-dihydroorotate + H2O = N-carbamoyl-L-aspartate + H(+) [RHEA:24296]

Sub-pathway: orotate from (S)-dihydroorotate (quinone route)
Step 1 of 1: dihydroorotate dehydrogenase (quinone) (EC 1.3.5.2). Genes: pyrD (BG60_17195, A0A656QH30)
  (S)-dihydroorotate + a quinone = orotate + a quinol [RHEA:30187]

Sub-pathway: UMP from orotate
Step 1 of 2: orotate phosphoribosyltransferase (EC 2.4.2.10). Genes: pyrE (BG60_17665, A0A656QC95)
  orotidine 5'-phosphate + diphosphate = orotate + 5-phospho-alpha-D-ribose 1-diphosphate [RHEA:10380]
Step 2 of 2: orotidine-5'-phosphate decarboxylase (EC 4.1.1.23). Genes: pyrF (BG60_32295, A0A656QKZ4)
  orotidine 5'-phosphate + H(+) = UMP + CO2 [RHEA:11596]

Pathway: UMP biosynthesis via de novo pathway (pyrimidine metabolism) in Caballeronia zhejiangensis.
